Organism: Brassica napus
Source: MapMan bin assignment (PLAZA 5.0)

Core components (6):
C02p60150, BNapus_Darmor_BZH_scaffold_253p00080, BNapus_Darmor_BZH_scaffold_253p00070, C02p28760, BNapus_Darmor_BZH_scaffold_253p00330, BNapus_Darmor_BZH_scaffold_253p00060

Essential co-factor components (30):
A01p25610, A01p40910, A03p16360, A04p29830, A05p11020, A05p41340, A06p17690, A06p34270, A07p35540, A07p40490, A08p14640, A08p28910, A09p07000, A09p13810, A09p47080, BNapus_Darmor_BZH_scaffold_117p00040, BNapus_Darmor_BZH_scaffold_78p00800, C01p32170, C03p19240, C03p82790, C04p14140, C05p20590, C05p60560, C06p40710, C06p48860,
C07p44250, C08p20930, C08p29330, C09p07810, C09p16520

Regulatory co-factor components (30):
A09p35220, C07p39170, A06p46900, C09p44480, A02p40720, C04p62130, A05p12950, A05p13340, A04p08510, A09p04530, C05p08810, C01p33110, A06p11720, A04p25050, A02p23520, A06p07300, C02p37280, A06p35140, C07p43430, C09p04840, C05p30170, C07p27740, A06p39160, C05p13860, A03p52240,
C04p17040, A01p26030, C04p42250, C07p50670, A10p11500

MapMan bin: RNA biosynthesis > organelle machinery > RNA polymerase activities > plastid-encoded RNA polymerase (PEP) complex
Identifier: 15.6.1.2
Parent bin: RNA biosynthesis > organelle machinery > RNA polymerase activities
Child terms with annotated genes: RNA biosynthesis > organelle machinery > RNA polymerase activities > plastid-encoded RNA polymerase (PEP) complex > core components (6); RNA biosynthesis > organelle machinery > RNA polymerase activities > plastid-encoded RNA polymerase (PEP) complex > essential co-factor components (30); RNA biosynthesis > organelle machinery > RNA polymerase activities > plastid-encoded RNA polymerase (PEP) complex > regulatory co-factor components (30)
